Thiamine diphosphate biosynthesis in Actinokineospora terrae

Class: Cofactor biosynthesis. Proteins placed by automatic annotation (unreviewed entries).

Sub-pathway: 4-amino-2-methyl-5-diphosphomethylpyrimidine from 5-amino-1-(5-phospho-D-ribosyl)imidazole
Step 2 of 3: hydroxymethylpyrimidine kinase (EC 2.7.1.49); phosphooxymethylpyrimidine kinase (EC 2.7.4.7). Genes: SAMN04487818_107160 (A0A1H9UDE2)
  4-amino-5-hydroxymethyl-2-methylpyrimidine + ATP = 4-amino-2-methyl-5-(phosphooxymethyl)pyrimidine + ADP + H(+) [RHEA:23096]
  4-amino-2-methyl-5-(phosphooxymethyl)pyrimidine + ATP = 4-amino-2-methyl-5-(diphosphooxymethyl)pyrimidine + ADP [RHEA:19893]

Sub-pathway: thiamine phosphate from 4-amino-2-methyl-5-diphosphomethylpyrimidine and 4-methyl-5-(2-phosphoethyl)-thiazole
Step 1 of 1: thiamine phosphate synthase (EC 2.5.1.3). Genes: thiE (SAMN04487818_107154, A0A1H9UD60)
  2-(2-carboxy-4-methylthiazol-5-yl)ethyl phosphate + 4-amino-2-methyl-5-(diphosphooxymethyl)pyrimidine + 2 H(+) = thiamine phosphate + CO2 + diphosphate [RHEA:47848]
  4-methyl-5-(2-phosphooxyethyl)-thiazole + 4-amino-2-methyl-5-(diphosphooxymethyl)pyrimidine + H(+) = thiamine phosphate + diphosphate [RHEA:22328]
  2-[(2R,5Z)-2-carboxy-4-methylthiazol-5(2H)-ylidene]ethyl phosphate + 4-amino-2-methyl-5-(diphosphooxymethyl)pyrimidine + 2 H(+) = thiamine phosphate + CO2 + diphosphate [RHEA:47844]

Sub-pathway: thiamine diphosphate from thiamine phosphate
Step 1 of 1: thiamine-phosphate kinase (EC 2.7.4.16). Genes: thiL (SAMN04487818_104218, A0A1H9QET7), thiL (SAMN04487818_10599, A0A1H9RUT9)
  thiamine phosphate + ATP = thiamine diphosphate + ADP [RHEA:15913]

Not placed at a step:
Member: glycine oxidase (EC 1.4.3.19). Genes: SAMN04487818_107156 (A0A1H9UD72)
  glycine + O2 + H2O = glyoxylate + H2O2 + NH4(+) [RHEA:11532]
Member: phosphomethylpyrimidine synthase (EC 4.1.99.17). Genes: thiC (SAMN04487818_107161, A0A1H9UDG1)
  5-amino-1-(5-phospho-beta-D-ribosyl)imidazole + S-adenosyl-L-methionine = 4-amino-2-methyl-5-(phosphooxymethyl)pyrimidine + CO + 5'-deoxyadenosine + formate + L-methionine + 3 H(+) [RHEA:24840]
Member: thiazole synthase (EC 2.8.1.10). Genes: thiG (SAMN04487818_107158, A0A1H9UDI7)
  [ThiS sulfur-carrier protein]-C-terminal-Gly-aminoethanethioate + 2-iminoacetate + 1-deoxy-D-xylulose 5-phosphate = [ThiS sulfur-carrier protein]-C-terminal Gly-Gly + 2-[(2R,5Z)-2-carboxy-4-methylthiazol-5(2H)-ylidene]ethyl phosphate + 2 H2O + H(+) [RHEA:26297]
Member: aminopyrimidine aminohydrolase (EC 3.5.99.2). Genes: SAMN04487818_108411 (A0A1H9VJL3)
  4-amino-5-aminomethyl-2-methylpyrimidine + H2O = 4-amino-5-hydroxymethyl-2-methylpyrimidine + NH4(+) [RHEA:31799]
  thiamine + H2O = 5-(2-hydroxyethyl)-4-methylthiazole + 4-amino-5-hydroxymethyl-2-methylpyrimidine + H(+) [RHEA:17509]
